Momilactone biosynthesis

Organism: Prunus persica
Source: Plant Reactome R-PPE-1119308; GO: diterpene phytoalexin biosynthetic process (GO:0051502)

Inferred computationally, by protein orthology, from the curated rice pathway; names of forms and residue numbers follow that pathway's proteins.

Parent pathway: Secondary metabolism

Steps, following the curated links (steps without a link are placed after those that make their inputs):

Step 1: geranylgeranyl diphosphate->syn-copalyl diphosphate
Inputs: geranylgeranyl diphosphate
Outputs: syn-copalyl diphosphate
Takes place in: plastid stroma
Catalysed by: LOC18767747
Where:
  geranylgeranyl diphosphate = 2-trans,6-trans,10-trans-geranylgeranyl diphosphate
  syn-copalyl diphosphate = 5alpha,9beta,10alpha-labda-8(20),13-dien-15-yl diphosphate
Leads to: step 2

Step 2: syn-copalyl diphosphate->9beta-pimara-7,15-diene
Inputs: syn-copalyl diphosphate
Outputs: 9beta-pimara-7,15-diene
Takes place in: plastid stroma
Catalysed by: Homologues of ent-sandaracopimaradiene synthase (LOC_OS12G30824.1)
Where:
  Homologues of ent-sandaracopimaradiene synthase (LOC_OS12G30824.1) = any of PRUPE_4G238400, LOC18778990

Step 3: 3beta-Hydroxy-9beta-pimara-7,15-diene-19,6beta-olide->momilactone A
Inputs: 3beta-Hydroxy-9beta-pimara-7,15-diene-19,6beta-olide
Outputs: momilactone A
Takes place in: plastid stroma
Catalysed by: Homologues of sex determination protein tasselseed-2 (LOC_OS04G10010.1)
Where:
  Homologues of sex determination protein tasselseed-2 (LOC_OS04G10010.1) = any of LOC18774641, LOC18773730, LOC18775250, LOC18774019

Members (7): LOC18767747, LOC18773730, LOC18774019, LOC18774641, LOC18775250, LOC18778990, PRUPE_4G238400